Organism: Cucumis melo
Source: PlantRegMap (part 1 of 2)
Method: promoter scan with the factor's binding motif, no further support

Genes with the motif in their promoter (3229):
MELO3C000008, MELO3C000013, MELO3C000038, MELO3C000041, MELO3C000042, MELO3C000052, MELO3C000055, MELO3C000067, MELO3C000068, MELO3C000069, MELO3C000072, MELO3C000075, MELO3C000078, MELO3C000085, MELO3C000089, MELO3C000092, MELO3C000094, MELO3C000095, MELO3C000102, MELO3C000112, MELO3C000122, MELO3C000125, MELO3C000131, MELO3C000137, MELO3C000154,
MELO3C000157, MELO3C000169, MELO3C000170, MELO3C000171, MELO3C000172, MELO3C000177, MELO3C000184, MELO3C000189, MELO3C000190, MELO3C000192, MELO3C000202, MELO3C000205, MELO3C000206, MELO3C000217, MELO3C000222, MELO3C000250, MELO3C000266, MELO3C000271, MELO3C000273, MELO3C000274, MELO3C000278, MELO3C000289, MELO3C000291, MELO3C000293, MELO3C000296,
MELO3C000307, MELO3C000314, MELO3C000323, MELO3C000328, MELO3C000338, MELO3C000353, MELO3C000358, MELO3C000359, MELO3C000360, MELO3C000362, MELO3C000385, MELO3C000386, MELO3C000391, MELO3C000396, MELO3C000413, MELO3C000418, MELO3C000426, MELO3C000430, MELO3C000432, MELO3C000435, MELO3C000437, MELO3C000458, MELO3C000464, MELO3C000472, MELO3C000481,
MELO3C000486, MELO3C000495, MELO3C000496, MELO3C000503, MELO3C000520, MELO3C000521, MELO3C000532, MELO3C000542, MELO3C000547, MELO3C000549, MELO3C000553, MELO3C000554, MELO3C000559, MELO3C000561, MELO3C000564, MELO3C000567, MELO3C000573, MELO3C000579, MELO3C000580, MELO3C000588, MELO3C000589, MELO3C000604, MELO3C000610, MELO3C000614, MELO3C000616,
MELO3C000632, MELO3C000635, MELO3C000646, MELO3C000648, MELO3C000657, MELO3C000668, MELO3C000670, MELO3C000676, MELO3C000678, MELO3C000681, MELO3C000690, MELO3C000692, MELO3C000696, MELO3C000702, MELO3C000705, MELO3C000717, MELO3C000719, MELO3C000720, MELO3C000727, MELO3C000737, MELO3C000747, MELO3C000749, MELO3C000750, MELO3C000758, MELO3C000772,
MELO3C000775, MELO3C000776, MELO3C000782, MELO3C000783, MELO3C000784, MELO3C000785, MELO3C000786, MELO3C000788, MELO3C000811, MELO3C000819, MELO3C000820, MELO3C000824, MELO3C000826, MELO3C000834, MELO3C000851, MELO3C000852, MELO3C000853, MELO3C000858, MELO3C000861, MELO3C000863, MELO3C000864, MELO3C000866, MELO3C000867, MELO3C000870, MELO3C000872,
MELO3C000877, MELO3C000880, MELO3C000897, MELO3C000905, MELO3C000907, MELO3C000908, MELO3C000915, MELO3C000918, MELO3C000920, MELO3C000935, MELO3C000939, MELO3C000940, MELO3C000941, MELO3C000943, MELO3C000945, MELO3C000947, MELO3C000948, MELO3C000949, MELO3C000953, MELO3C000954, MELO3C000957, MELO3C000980, MELO3C000996, MELO3C000999, MELO3C001004,
MELO3C001010, MELO3C001013, MELO3C001015, MELO3C001016, MELO3C001017, MELO3C001021, MELO3C001022, MELO3C001025, MELO3C001026, MELO3C001028, MELO3C001029, MELO3C001040, MELO3C001041, MELO3C001045, MELO3C001048, MELO3C001049, MELO3C001050, MELO3C001054, MELO3C001064, MELO3C001066, MELO3C001070, MELO3C001073, MELO3C001074, MELO3C001077, MELO3C001080,
MELO3C001081, MELO3C001086, MELO3C001087, MELO3C001092, MELO3C001095, MELO3C001097, MELO3C001098, MELO3C001099, MELO3C001100, MELO3C001108, MELO3C001109, MELO3C001116, MELO3C001120, MELO3C001124, MELO3C001125, MELO3C001126, MELO3C001133, MELO3C001134, MELO3C001141, MELO3C001143, MELO3C001145, MELO3C001147, MELO3C001154, MELO3C001160, MELO3C001170,
MELO3C001180, MELO3C001182, MELO3C001188, MELO3C001190, MELO3C001194, MELO3C001196, MELO3C001199, MELO3C001201, MELO3C001204, MELO3C001209, MELO3C001221, MELO3C001223, MELO3C001229, MELO3C001230, MELO3C001231, MELO3C001234, MELO3C001236, MELO3C001239, MELO3C001240, MELO3C001244, MELO3C001248, MELO3C001249, MELO3C001257, MELO3C001265, MELO3C001267,
MELO3C001269, MELO3C001271, MELO3C001274, MELO3C001278, MELO3C001280, MELO3C001283, MELO3C001284, MELO3C001289, MELO3C001290, MELO3C001291, MELO3C001292, MELO3C001297, MELO3C001299, MELO3C001300, MELO3C001301, MELO3C001302, MELO3C001304, MELO3C001314, MELO3C001316, MELO3C001318, MELO3C001321, MELO3C001322, MELO3C001325, MELO3C001329, MELO3C001335,
MELO3C001339, MELO3C001350, MELO3C001357, MELO3C001361, MELO3C001368, MELO3C001371, MELO3C001375, MELO3C001376, MELO3C001385, MELO3C001386, MELO3C001391, MELO3C001395, MELO3C001399, MELO3C001400, MELO3C001403, MELO3C001410, MELO3C001420, MELO3C001421, MELO3C001429, MELO3C001436, MELO3C001437, MELO3C001442, MELO3C001446, MELO3C001447, MELO3C001453,
MELO3C001456, MELO3C001460, MELO3C001465, MELO3C001469, MELO3C001470, MELO3C001473, MELO3C001477, MELO3C001478, MELO3C001479, MELO3C001481, MELO3C001482, MELO3C001483, MELO3C001486, MELO3C001487, MELO3C001492, MELO3C001495, MELO3C001501, MELO3C001509, MELO3C001512, MELO3C001515, MELO3C001516, MELO3C001518, MELO3C001519, MELO3C001521, MELO3C001524,
MELO3C001527, MELO3C001529, MELO3C001532, MELO3C001534, MELO3C001539, MELO3C001542, MELO3C001543, MELO3C001546, MELO3C001550, MELO3C001553, MELO3C001558, MELO3C001565, MELO3C001567, MELO3C001569, MELO3C001570, MELO3C001572, MELO3C001573, MELO3C001577, MELO3C001578, MELO3C001579, MELO3C001580, MELO3C001584, MELO3C001593, MELO3C001597, MELO3C001602,
MELO3C001605, MELO3C001606, MELO3C001612, MELO3C001614, MELO3C001615, MELO3C001617, MELO3C001620, MELO3C001628, MELO3C001630, MELO3C001631, MELO3C001637, MELO3C001640, MELO3C001641, MELO3C001643, MELO3C001646, MELO3C001652, MELO3C001662, MELO3C001663, MELO3C001668, MELO3C001670, MELO3C001672, MELO3C001673, MELO3C001678, MELO3C001680, MELO3C001682,
MELO3C001683, MELO3C001685, MELO3C001695, MELO3C001696, MELO3C001697, MELO3C001699, MELO3C001707, MELO3C001708, MELO3C001710, MELO3C001725, MELO3C001730, MELO3C001732, MELO3C001733, MELO3C001739, MELO3C001740, MELO3C001741, MELO3C001748, MELO3C001754, MELO3C001755, MELO3C001757, MELO3C001758, MELO3C001764, MELO3C001765, MELO3C001769, MELO3C001772,
MELO3C001776, MELO3C001778, MELO3C001779, MELO3C001780, MELO3C001781, MELO3C001784, MELO3C001786, MELO3C001790, MELO3C001795, MELO3C001796, MELO3C001799, MELO3C001800, MELO3C001803, MELO3C001828, MELO3C001833, MELO3C001836, MELO3C001837, MELO3C001839, MELO3C001842, MELO3C001853, MELO3C001859, MELO3C001860, MELO3C001869, MELO3C001870, MELO3C001872,
MELO3C001873, MELO3C001878, MELO3C001884, MELO3C001889, MELO3C001902, MELO3C001905, MELO3C001906, MELO3C001913, MELO3C001940, MELO3C001945, MELO3C001960, MELO3C002009, MELO3C002040, MELO3C002054, MELO3C002055, MELO3C002080, MELO3C002093, MELO3C002133, MELO3C002135, MELO3C002150, MELO3C002153, MELO3C002161, MELO3C002165, MELO3C002175, MELO3C002178,
MELO3C002181, MELO3C002194, MELO3C002199, MELO3C002206, MELO3C002212, MELO3C002217, MELO3C002236, MELO3C002245, MELO3C002271, MELO3C002273, MELO3C002322, MELO3C002332, MELO3C002333, MELO3C002341, MELO3C002352, MELO3C002353, MELO3C002359, MELO3C002362, MELO3C002363, MELO3C002371, MELO3C002397, MELO3C002406, MELO3C002415, MELO3C002418, MELO3C002444,
MELO3C002445, MELO3C002447, MELO3C002449, MELO3C002468, MELO3C002483, MELO3C002506, MELO3C002515, MELO3C002541, MELO3C002544, MELO3C002553, MELO3C002554, MELO3C002557, MELO3C002558, MELO3C002578, MELO3C002585, MELO3C002591, MELO3C002603, MELO3C002610, MELO3C002619, MELO3C002623, MELO3C002624, MELO3C002625, MELO3C002635, MELO3C002643, MELO3C002659,
MELO3C002674, MELO3C002695, MELO3C002711, MELO3C002718, MELO3C002726, MELO3C002737, MELO3C002741, MELO3C002758, MELO3C002782, MELO3C002820, MELO3C002821, MELO3C002831, MELO3C002833, MELO3C002871, MELO3C002876, MELO3C002882, MELO3C002913, MELO3C002918, MELO3C002934, MELO3C002938, MELO3C002961, MELO3C002968, MELO3C003003, MELO3C003008, MELO3C003009,
MELO3C003021, MELO3C003022, MELO3C003026, MELO3C003041, MELO3C003045, MELO3C003049, MELO3C003054, MELO3C003055, MELO3C003062, MELO3C003068, MELO3C003072, MELO3C003089, MELO3C003091, MELO3C003092, MELO3C003099, MELO3C003108, MELO3C003118, MELO3C003125, MELO3C003129, MELO3C003131, MELO3C003153, MELO3C003162, MELO3C003163, MELO3C003167, MELO3C003172,
MELO3C003177, MELO3C003179, MELO3C003181, MELO3C003184, MELO3C003202, MELO3C003212, MELO3C003214, MELO3C003256, MELO3C003261, MELO3C003276, MELO3C003300, MELO3C003310, MELO3C003316, MELO3C003321, MELO3C003329, MELO3C003337, MELO3C003341, MELO3C003344, MELO3C003368, MELO3C003370, MELO3C003373, MELO3C003412, MELO3C003415, MELO3C003437, MELO3C003447,
MELO3C003458, MELO3C003488, MELO3C003495, MELO3C003496, MELO3C003500, MELO3C003520, MELO3C003526, MELO3C003544, MELO3C003548, MELO3C003555, MELO3C003565, MELO3C003566, MELO3C003575, MELO3C003583, MELO3C003600, MELO3C003613, MELO3C003626, MELO3C003651, MELO3C003665, MELO3C003676, MELO3C003677, MELO3C003685, MELO3C003717, MELO3C003727, MELO3C003731,
MELO3C003734, MELO3C003743, MELO3C003764, MELO3C003765, MELO3C003772, MELO3C003775, MELO3C003777, MELO3C003779, MELO3C003780, MELO3C003794, MELO3C003806, MELO3C003815, MELO3C003818, MELO3C003829, MELO3C003834, MELO3C003837, MELO3C003852, MELO3C003869, MELO3C003870, MELO3C003882, MELO3C003885, MELO3C003888, MELO3C003891, MELO3C003896, MELO3C003898,
MELO3C003911, MELO3C003914, MELO3C003915, MELO3C003920, MELO3C003937, MELO3C003938, MELO3C003948, MELO3C003949, MELO3C003955, MELO3C003960, MELO3C003968, MELO3C003981, MELO3C003983, MELO3C003984, MELO3C003994, MELO3C004010, MELO3C004020, MELO3C004026, MELO3C004027, MELO3C004031, MELO3C004034, MELO3C004035, MELO3C004036, MELO3C004037, MELO3C004046,
MELO3C004050, MELO3C004051, MELO3C004052, MELO3C004064, MELO3C004066, MELO3C004070, MELO3C004083, MELO3C004087, MELO3C004094, MELO3C004112, MELO3C004113, MELO3C004116, MELO3C004126, MELO3C004140, MELO3C004147, MELO3C004150, MELO3C004161, MELO3C004165, MELO3C004175, MELO3C004182, MELO3C004196, MELO3C004197, MELO3C004199, MELO3C004215, MELO3C004241,
MELO3C004263, MELO3C004273, MELO3C004286, MELO3C004305, MELO3C004322, MELO3C004326, MELO3C004354, MELO3C004360, MELO3C004373, MELO3C004378, MELO3C004394, MELO3C004418, MELO3C004422, MELO3C004423, MELO3C004428, MELO3C004432, MELO3C004440, MELO3C004444, MELO3C004448, MELO3C004454, MELO3C004460, MELO3C004475, MELO3C004480, MELO3C004481, MELO3C004524,
MELO3C004528, MELO3C004542, MELO3C004549, MELO3C004552, MELO3C004554, MELO3C004558, MELO3C004564, MELO3C004566, MELO3C004570, MELO3C004591, MELO3C004600, MELO3C004621, MELO3C004622, MELO3C004624, MELO3C004634, MELO3C004642, MELO3C004651, MELO3C004658, MELO3C004691, MELO3C004692, MELO3C004697, MELO3C004698, MELO3C004706, MELO3C004731, MELO3C004733,
MELO3C004736, MELO3C004751, MELO3C004782, MELO3C004791, MELO3C004797, MELO3C004799, MELO3C004800, MELO3C004801, MELO3C004818, MELO3C004820, MELO3C004824, MELO3C004834, MELO3C004836, MELO3C004837, MELO3C004844, MELO3C004851, MELO3C004852, MELO3C004858, MELO3C004873, MELO3C004881, MELO3C004891, MELO3C004892, MELO3C004894, MELO3C004904, MELO3C004907,
MELO3C004912, MELO3C004918, MELO3C004929, MELO3C004935, MELO3C004938, MELO3C004944, MELO3C004951, MELO3C004959, MELO3C004972, MELO3C004977, MELO3C005012, MELO3C005038, MELO3C005039, MELO3C005042, MELO3C005049, MELO3C005050, MELO3C005064, MELO3C005067, MELO3C005077, MELO3C005090, MELO3C005094, MELO3C005105, MELO3C005113, MELO3C005128, MELO3C005140,
MELO3C005150, MELO3C005155, MELO3C005156, MELO3C005174, MELO3C005178, MELO3C005218, MELO3C005227, MELO3C005234, MELO3C005247, MELO3C005261, MELO3C005263, MELO3C005277, MELO3C005279, MELO3C005283, MELO3C005285, MELO3C005290, MELO3C005300, MELO3C005301, MELO3C005302, MELO3C005307, MELO3C005312, MELO3C005317, MELO3C005319, MELO3C005330, MELO3C005349,
MELO3C005368, MELO3C005385, MELO3C005392, MELO3C005404, MELO3C005405, MELO3C005407, MELO3C005408, MELO3C005411, MELO3C005414, MELO3C005432, MELO3C005454, MELO3C005455, MELO3C005464, MELO3C005478, MELO3C005491, MELO3C005498, MELO3C005502, MELO3C005514, MELO3C005534, MELO3C005552, MELO3C005559, MELO3C005566, MELO3C005573, MELO3C005587, MELO3C005606,
MELO3C005624, MELO3C005649, MELO3C005654, MELO3C005659, MELO3C005665, MELO3C005671, MELO3C005679, MELO3C005683, MELO3C005692, MELO3C005699, MELO3C005706, MELO3C005723, MELO3C005727, MELO3C005740, MELO3C005741, MELO3C005751, MELO3C005761, MELO3C005782, MELO3C005794, MELO3C005796, MELO3C005818, MELO3C005821, MELO3C005830, MELO3C005834, MELO3C005841,
MELO3C005843, MELO3C005876, MELO3C005879, MELO3C005881, MELO3C005882, MELO3C005889, MELO3C005894, MELO3C005910, MELO3C005917, MELO3C005919, MELO3C005920, MELO3C005930, MELO3C005961, MELO3C005965, MELO3C005971, MELO3C005977, MELO3C005982, MELO3C005983, MELO3C005990, MELO3C005991, MELO3C005997, MELO3C006008, MELO3C006009, MELO3C006017, MELO3C006024,
MELO3C006025, MELO3C006033, MELO3C006034, MELO3C006036, MELO3C006038, MELO3C006040, MELO3C006041, MELO3C006057, MELO3C006059, MELO3C006061, MELO3C006064, MELO3C006068, MELO3C006077, MELO3C006078, MELO3C006080, MELO3C006095, MELO3C006102, MELO3C006104, MELO3C006129, MELO3C006130, MELO3C006136, MELO3C006144, MELO3C006150, MELO3C006153, MELO3C006154,
MELO3C006181, MELO3C006185, MELO3C006194, MELO3C006206, MELO3C006209, MELO3C006229, MELO3C006233, MELO3C006234, MELO3C006237, MELO3C006245, MELO3C006247, MELO3C006287, MELO3C006288, MELO3C006301, MELO3C006308, MELO3C006311, MELO3C006331, MELO3C006340, MELO3C006357, MELO3C006362, MELO3C006363, MELO3C006364, MELO3C006374, MELO3C006380, MELO3C006391,
MELO3C006399, MELO3C006406, MELO3C006408, MELO3C006421, MELO3C006427, MELO3C006429, MELO3C006430, MELO3C006435, MELO3C006445, MELO3C006472, MELO3C006483, MELO3C006500, MELO3C006501, MELO3C006503, MELO3C006516, MELO3C006531, MELO3C006544, MELO3C006559, MELO3C006561, MELO3C006574, MELO3C006619, MELO3C006629, MELO3C006631, MELO3C006636, MELO3C006637,
MELO3C006649, MELO3C006650, MELO3C006651, MELO3C006652, MELO3C006653, MELO3C006663, MELO3C006668, MELO3C006728, MELO3C006731, MELO3C006743, MELO3C006745, MELO3C006756, MELO3C006757, MELO3C006771, MELO3C006801, MELO3C006808, MELO3C006812, MELO3C006824, MELO3C006827, MELO3C006870, MELO3C006876, MELO3C006879, MELO3C006884, MELO3C006901, MELO3C006909,
MELO3C006911, MELO3C006915, MELO3C006920, MELO3C006926, MELO3C006947, MELO3C006961, MELO3C006967, MELO3C006980, MELO3C006987, MELO3C006999, MELO3C007004, MELO3C007016, MELO3C007024, MELO3C007046, MELO3C007055, MELO3C007056, MELO3C007066, MELO3C007093, MELO3C007103, MELO3C007109, MELO3C007111, MELO3C007114, MELO3C007115, MELO3C007127, MELO3C007129,
MELO3C007132, MELO3C007138, MELO3C007141, MELO3C007143, MELO3C007144, MELO3C007145, MELO3C007152, MELO3C007164, MELO3C007173, MELO3C007191, MELO3C007196, MELO3C007270, MELO3C007275, MELO3C007278, MELO3C007295, MELO3C007313, MELO3C007336, MELO3C007347, MELO3C007370, MELO3C007382, MELO3C007383, MELO3C007389, MELO3C007390, MELO3C007416, MELO3C007420,
MELO3C007428, MELO3C007429, MELO3C007430, MELO3C007431, MELO3C007472, MELO3C007491, MELO3C007496, MELO3C007505, MELO3C007527, MELO3C007542, MELO3C007548, MELO3C007551, MELO3C007555, MELO3C007570, MELO3C007571, MELO3C007587, MELO3C007594, MELO3C007597, MELO3C007601, MELO3C007611, MELO3C007622, MELO3C007628, MELO3C007633, MELO3C007642, MELO3C007648,
MELO3C007650, MELO3C007655, MELO3C007658, MELO3C007664, MELO3C007673, MELO3C007677, MELO3C007717, MELO3C007719, MELO3C007727, MELO3C007744, MELO3C007763, MELO3C007810, MELO3C007821, MELO3C007823, MELO3C007824, MELO3C007827, MELO3C007833, MELO3C007837, MELO3C007843, MELO3C007858, MELO3C007859, MELO3C007860, MELO3C007861, MELO3C007877, MELO3C007887,
MELO3C007888, MELO3C007892, MELO3C007916, MELO3C007952, MELO3C007956, MELO3C007957, MELO3C007994, MELO3C008000, MELO3C008012, MELO3C008014, MELO3C008020, MELO3C008021, MELO3C008033, MELO3C008040, MELO3C008074, MELO3C008075, MELO3C008078, MELO3C008079, MELO3C008089, MELO3C008111, MELO3C008112, MELO3C008116, MELO3C008144, MELO3C008146, MELO3C008152,
MELO3C008156, MELO3C008160, MELO3C008162, MELO3C008168, MELO3C008182, MELO3C008185, MELO3C008196, MELO3C008200, MELO3C008202, MELO3C008212, MELO3C008235, MELO3C008237, MELO3C008239, MELO3C008248, MELO3C008251, MELO3C008267, MELO3C008268, MELO3C008270, MELO3C008284, MELO3C008289, MELO3C008295, MELO3C008297, MELO3C008313, MELO3C008319, MELO3C008320,
MELO3C008321, MELO3C008346, MELO3C008348, MELO3C008360, MELO3C008362, MELO3C008365, MELO3C008374, MELO3C008380, MELO3C008382, MELO3C008383, MELO3C008384, MELO3C008385, MELO3C008386, MELO3C008387, MELO3C008390, MELO3C008394, MELO3C008395, MELO3C008397, MELO3C008398, MELO3C008426, MELO3C008430, MELO3C008432, MELO3C008436, MELO3C008437, MELO3C008438,
MELO3C008441, MELO3C008462, MELO3C008490, MELO3C008501, MELO3C008508, MELO3C008510, MELO3C008525, MELO3C008536, MELO3C008540, MELO3C008542, MELO3C008550, MELO3C008552, MELO3C008566, MELO3C008570, MELO3C008578, MELO3C008579, MELO3C008587, MELO3C008588, MELO3C008597, MELO3C008601, MELO3C008602, MELO3C008607, MELO3C008621, MELO3C008635, MELO3C008636,
MELO3C008645, MELO3C008648, MELO3C008652, MELO3C008654, MELO3C008655, MELO3C008659, MELO3C008664, MELO3C008667, MELO3C008669, MELO3C008676, MELO3C008684, MELO3C008689, MELO3C008706, MELO3C008713, MELO3C008719, MELO3C008725, MELO3C008726, MELO3C008743, MELO3C008757, MELO3C008769, MELO3C008777, MELO3C008779, MELO3C008791, MELO3C008803, MELO3C008811,
MELO3C008815, MELO3C008820, MELO3C008857, MELO3C008890, MELO3C008891, MELO3C008906, MELO3C008907, MELO3C008930, MELO3C008938, MELO3C008940, MELO3C008955, MELO3C008966, MELO3C008970, MELO3C008993, MELO3C009018, MELO3C009023, MELO3C009029, MELO3C009030, MELO3C009038, MELO3C009046, MELO3C009055, MELO3C009060, MELO3C009064, MELO3C009065, MELO3C009073,
MELO3C009084, MELO3C009085, MELO3C009087, MELO3C009089, MELO3C009101, MELO3C009114, MELO3C009121, MELO3C009136, MELO3C009142, MELO3C009166, MELO3C009167, MELO3C009195, MELO3C009211, MELO3C009220, MELO3C009225, MELO3C009231, MELO3C009237, MELO3C009242, MELO3C009270, MELO3C009271, MELO3C009277, MELO3C009278, MELO3C009281, MELO3C009288, MELO3C009292,
MELO3C009293, MELO3C009299, MELO3C009306, MELO3C009311, MELO3C009312, MELO3C009325, MELO3C009337, MELO3C009340, MELO3C009367, MELO3C009373, MELO3C009375, MELO3C009388, MELO3C009390, MELO3C009392, MELO3C009405, MELO3C009418, MELO3C009434, MELO3C009435, MELO3C009441, MELO3C009442, MELO3C009451, MELO3C009456, MELO3C009460, MELO3C009464, MELO3C009466,
MELO3C009471, MELO3C009477, MELO3C009485, MELO3C009488, MELO3C009489, MELO3C009492, MELO3C009509, MELO3C009512, MELO3C009514, MELO3C009515, MELO3C009518, MELO3C009554, MELO3C009569, MELO3C009583, MELO3C009584, MELO3C009592, MELO3C009601, MELO3C009608, MELO3C009611, MELO3C009618, MELO3C009619, MELO3C009631, MELO3C009680, MELO3C009689, MELO3C009699,
MELO3C009709, MELO3C009714, MELO3C009735, MELO3C009738, MELO3C009747, MELO3C009753, MELO3C009764, MELO3C009768, MELO3C009778, MELO3C009795, MELO3C009807, MELO3C009808, MELO3C009833, MELO3C009849, MELO3C009850, MELO3C009878, MELO3C009913, MELO3C009917, MELO3C009920, MELO3C009934, MELO3C009936, MELO3C009938, MELO3C009939, MELO3C009946, MELO3C009958,
MELO3C009959, MELO3C009970, MELO3C009982, MELO3C009986, MELO3C009993, MELO3C010023, MELO3C010024, MELO3C010049, MELO3C010050, MELO3C010074, MELO3C010087, MELO3C010089, MELO3C010155, MELO3C010172, MELO3C010180, MELO3C010193, MELO3C010198, MELO3C010201, MELO3C010212, MELO3C010246, MELO3C010247, MELO3C010249, MELO3C010256, MELO3C010259, MELO3C010278,
MELO3C010280, MELO3C010296, MELO3C010328, MELO3C010347, MELO3C010368, MELO3C010382, MELO3C010388, MELO3C010398, MELO3C010407, MELO3C010412, MELO3C010413, MELO3C010427, MELO3C010432, MELO3C010433, MELO3C010437, MELO3C010443, MELO3C010451, MELO3C010455, MELO3C010465, MELO3C010484, MELO3C010487, MELO3C010503, MELO3C010517, MELO3C010522, MELO3C010528,
MELO3C010535, MELO3C010536, MELO3C010548, MELO3C010550, MELO3C010556, MELO3C010559, MELO3C010563, MELO3C010568, MELO3C010572, MELO3C010573, MELO3C010576, MELO3C010577, MELO3C010578, MELO3C010586, MELO3C010590, MELO3C010594, MELO3C010616, MELO3C010621, MELO3C010623, MELO3C010630, MELO3C010632, MELO3C010636, MELO3C010637, MELO3C010644, MELO3C010650,
MELO3C010657, MELO3C010658, MELO3C010682, MELO3C010688, MELO3C010689, MELO3C010696, MELO3C010704, MELO3C010709, MELO3C010718, MELO3C010725, MELO3C010760, MELO3C010781, MELO3C010791, MELO3C010808, MELO3C010811, MELO3C010813, MELO3C010819, MELO3C010831, MELO3C010857, MELO3C010862, MELO3C010873, MELO3C010884, MELO3C010890, MELO3C010891, MELO3C010893,
MELO3C010903, MELO3C010906, MELO3C010908, MELO3C010911, MELO3C010914, MELO3C010921, MELO3C010929, MELO3C010948, MELO3C010953, MELO3C010961, MELO3C010970, MELO3C010971, MELO3C011001, MELO3C011004, MELO3C011033, MELO3C011045, MELO3C011048, MELO3C011053, MELO3C011071, MELO3C011078, MELO3C011083, MELO3C011085, MELO3C011088, MELO3C011092, MELO3C011096,
MELO3C011098, MELO3C011100, MELO3C011102, MELO3C011104, MELO3C011109, MELO3C011112, MELO3C011120, MELO3C011130, MELO3C011133, MELO3C011140, MELO3C011145, MELO3C011171, MELO3C011174, MELO3C011175, MELO3C011176, MELO3C011192, MELO3C011199, MELO3C011202, MELO3C011219, MELO3C011223, MELO3C011224, MELO3C011233, MELO3C011253, MELO3C011269, MELO3C011272,
MELO3C011279, MELO3C011288, MELO3C011322, MELO3C011325, MELO3C011336, MELO3C011346, MELO3C011357, MELO3C011364, MELO3C011366, MELO3C011374, MELO3C011387, MELO3C011390, MELO3C011394, MELO3C011396, MELO3C011398, MELO3C011399, MELO3C011402, MELO3C011415, MELO3C011425, MELO3C011427, MELO3C011429, MELO3C011430, MELO3C011432, MELO3C011466, MELO3C011480,
MELO3C011497, MELO3C011500, MELO3C011501, MELO3C011509, MELO3C011515, MELO3C011521, MELO3C011523, MELO3C011539, MELO3C011541, MELO3C011543, MELO3C011549, MELO3C011560, MELO3C011579, MELO3C011584, MELO3C011591, MELO3C011592, MELO3C011613, MELO3C011617, MELO3C011625, MELO3C011643, MELO3C011661, MELO3C011663, MELO3C011670, MELO3C011672, MELO3C011680,
MELO3C011687, MELO3C011694, MELO3C011701, MELO3C011702, MELO3C011730, MELO3C011736, MELO3C011748, MELO3C011760, MELO3C011762, MELO3C011792, MELO3C011799, MELO3C011807, MELO3C011813, MELO3C011819, MELO3C011834, MELO3C011835, MELO3C011842, MELO3C011854, MELO3C011855, MELO3C011873, MELO3C011879, MELO3C011885, MELO3C011889, MELO3C011902, MELO3C011903,
MELO3C011921, MELO3C011922, MELO3C011947, MELO3C011962, MELO3C011964, MELO3C011968, MELO3C011976, MELO3C011980, MELO3C011984, MELO3C012000, MELO3C012013, MELO3C012048, MELO3C012067, MELO3C012078, MELO3C012083, MELO3C012130, MELO3C012156, MELO3C012162, MELO3C012191, MELO3C012227, MELO3C012230, MELO3C012243, MELO3C012252, MELO3C012253, MELO3C012255,
MELO3C012262, MELO3C012265, MELO3C012266, MELO3C012273, MELO3C012274, MELO3C012277, MELO3C012279, MELO3C012285, MELO3C012287, MELO3C012293, MELO3C012299, MELO3C012302, MELO3C012308, MELO3C012313, MELO3C012314, MELO3C012325, MELO3C012329, MELO3C012336, MELO3C012342, MELO3C012377, MELO3C012380, MELO3C012385, MELO3C012405, MELO3C012412, MELO3C012417,
MELO3C012418, MELO3C012421, MELO3C012429, MELO3C012436, MELO3C012449, MELO3C012450, MELO3C012452, MELO3C012463, MELO3C012471, MELO3C012484, MELO3C012499, MELO3C012510, MELO3C012516, MELO3C012531, MELO3C012532, MELO3C012538, MELO3C012546, MELO3C012555, MELO3C012572, MELO3C012604, MELO3C012616, MELO3C012622, MELO3C012643, MELO3C012649, MELO3C012651

Regulon: MELO3C022694 targets
